Sucrose metabolism in Neobacillus mesonae

Class: Glycan biosynthesis. Proteins placed by automatic annotation (unreviewed entries).

Other members. Genes: CHR53_05540 (A0A3Q9QSQ6)
